XMP biosynthesis via de novo pathway in Streptomyces lasalocidi

Class: Purine metabolism. Proteins placed by automatic annotation (unreviewed entries).

Sub-pathway: XMP from IMP
Step 1 of 1: IMP dehydrogenase (EC 1.1.1.205). Genes: guaB (E4U91_20985, A0A4U5WM64)
  IMP + NAD(+) + H2O = XMP + NADH + H(+) [RHEA:11708]
